Pathway: Pentose phosphate pathway - Runella sp. SP2
KEGG pathway rup00030
Organism: Runella sp. SP2 (Prokaryotes > Bacteria > Bacteroidota > Runella)
Genes are placed on KEGG's reference pathway by orthology. The organism may not use every step.
Class: Metabolism > Carbohydrate metabolism

The pentose phosphate pathway is a process of glucose turnover that produces NADPH as reducing equivalents and pentoses as essential parts of nucleotides. There are two different phases in the pathway. One is irreversible oxidative phase in which glucose-6P is converted to ribulose-5P by oxidative decarboxylation, and NADPH is generated. The other is reversible non-oxidative phase in which phosphorylated sugars are interconverted to generate xylulose-5P, ribulose-5P, and ribose-5P. Phosphoribosyl pyrophosphate (PRPP) formed from ribose-5P is an activated compound used in the biosynthesis of histidine and purine/pyrimidine nucleotides. This pathway map also shows the Entner-Doudoroff pathway where 6-P-gluconate is dehydrated and then cleaved into pyruvate and glyceraldehyde-3P.

## Pentose phosphate pathway, non-oxidative phase, fructose-6P => ribose-5P (module M00007, complete in this genome)
1) D-Fructose 6-phosphate + D-Glyceraldehyde 3-phosphate <=> D-Erythrose 4-phosphate + D-Xylulose 5-phosphate (R01067, EC 2.2.1.1). Catalysed by transketolase: DTQ70_02195, DTQ70_02200, DTQ70_04925, DTQ70_04930, DTQ70_00715, DTQ70_00745.
2) D-Erythrose 4-phosphate + D-Fructose 6-phosphate <=> Sedoheptulose 7-phosphate + D-Glyceraldehyde 3-phosphate. Sedoheptulose 7-phosphate + D-Glyceraldehyde 3-phosphate <=> D-Erythrose 4-phosphate + D-Fructose 6-phosphate (R08575, EC 2.2.1.2). Catalysed by transaldolase: fsa (DTQ70_26675), DTQ70_28655.
3) Sedoheptulose 7-phosphate + D-Glyceraldehyde 3-phosphate <=> D-Ribose 5-phosphate + D-Xylulose 5-phosphate (R01641, EC 2.2.1.1). Catalysed by transketolase: DTQ70_02195, DTQ70_02200, DTQ70_04925, DTQ70_04930, DTQ70_00715, DTQ70_00745.
4) D-Xylulose 5-phosphate <=> D-Ribulose 5-phosphate. D-Ribulose 5-phosphate <=> D-Xylulose 5-phosphate (R01529, EC 5.1.3.1). Catalysed by ribulose-phosphate 3-epimerase: DTQ70_08885.
5) D-Ribulose 5-phosphate <=> D-Ribose 5-phosphate. D-Ribose 5-phosphate <=> D-Ribulose 5-phosphate (R01056, EC 5.3.1.6). Catalysed by ribose 5-phosphate isomerase B: rpiB (DTQ70_09855).

## Pentose phosphate pathway (Pentose phosphate cycle) (module M00004, partly present)
1) beta-D-Glucose 6-phosphate => D-Glucono-1,5-lactone 6-phosphate. Reaction R02736 or R10907. No gene is listed for this step.
2) D-Glucono-1,5-lactone 6-phosphate => 6-Phospho-D-gluconate. D-Glucono-1,5-lactone 6-phosphate + H2O <=> 6-Phospho-D-gluconate (R02035, EC 3.1.1.31). Catalysed by 6-phosphogluconolactonase: DTQ70_21405.
3) 6-Phospho-D-gluconate => D-Ribulose 5-phosphate. 6-Phospho-D-gluconate + NADP+ <=> D-Ribulose 5-phosphate + CO2 + NADPH + H+ (R01528, EC 1.1.1.44). Catalysed by 6-phosphogluconate dehydrogenase: gnd (DTQ70_08760). Alternatively: 6-Phospho-D-gluconate + NAD+ <=> D-Ribulose 5-phosphate + CO2 + NADH + H+ (R10221, EC 1.1.1.343). Catalysed by 6-phosphogluconate dehydrogenase: gnd.
4) D-Ribulose 5-phosphate <=> D-Xylulose 5-phosphate. Reaction R01529 (DTQ70_08885), as in step 4 of module M00007.
5) From the product of step 3: D-Ribulose 5-phosphate <=> D-Ribose 5-phosphate. Reaction R01056 (rpiB), as in step 5 of module M00007.
6) D-Ribose 5-phosphate + D-Xylulose 5-phosphate <=> Sedoheptulose 7-phosphate + D-Glyceraldehyde 3-phosphate. Reaction R01641 (DTQ70_02195, DTQ70_02200, DTQ70_04925, DTQ70_04930, DTQ70_00715, DTQ70_00745), as in step 3 of module M00007.
7) Sedoheptulose 7-phosphate + D-Glyceraldehyde 3-phosphate <=> D-Erythrose 4-phosphate + D-Fructose 6-phosphate. Reaction R08575 (fsa, DTQ70_28655), as in step 2 of module M00007.
8) D-Erythrose 4-phosphate + D-Xylulose 5-phosphate <=> D-Fructose 6-phosphate + D-Glyceraldehyde 3-phosphate. Reaction R01067 (DTQ70_02195, DTQ70_02200, DTQ70_04925, DTQ70_04930, DTQ70_00715, DTQ70_00745), as in step 1 of module M00007.
9) D-Fructose 6-phosphate <=> alpha-D-Glucose 6-phosphate. alpha-D-Glucose 6-phosphate <=> D-Fructose 6-phosphate (R13199, EC 5.3.1.9). Catalysed by glucose-6-phosphate isomerase: DTQ70_16735.
10) alpha-D-Glucose 6-phosphate <=> beta-D-Glucose 6-phosphate (R02739, EC 5.3.1.9). Catalysed by glucose-6-phosphate isomerase: DTQ70_16735.

## Formaldehyde assimilation, ribulose monophosphate pathway (module M00345, partly present)
1) D-Ribulose 5-phosphate + Formaldehyde <=> D-arabino-Hex-3-ulose 6-phosphate. Reaction R05338. No gene is listed for this step.
2) D-arabino-Hex-3-ulose 6-phosphate <=> D-Fructose 6-phosphate. Reaction R05339. No gene is listed for this step.
3) D-Fructose 6-phosphate => D-Fructose 1,6-bisphosphate. ATP + D-Fructose 6-phosphate <=> ADP + D-Fructose 1,6-bisphosphate (R00756, EC 2.7.1.11). Catalysed by 6-phosphofructokinase 1: pfkA (DTQ70_11235); 6-phosphofructokinase 2: DTQ70_15155.
4) D-Fructose 1,6-bisphosphate <=> D-Glyceraldehyde 3-phosphate. D-Fructose 1,6-bisphosphate <=> Glycerone phosphate + D-Glyceraldehyde 3-phosphate (R01068, EC 4.1.2.13). Catalysed by fructose-bisphosphate aldolase, class II: DTQ70_14950.

## Further reactions
- 2-Dehydro-3-deoxy-6-phospho-D-gluconate <=> D-Glyceraldehyde 3-phosphate + Pyruvate (R05605, EC 4.1.2.14). Catalysed by 2-dehydro-3-deoxyphosphogluconate aldolase / (4S)-4-hydroxy-2-oxoglutarate aldolase: eda (DTQ70_21370), DTQ70_25145.
- D-Ribose 5-phosphate <=> 5-Phospho-alpha-D-ribose 1-diphosphate. ATP + D-Ribose 5-phosphate <=> AMP + 5-Phospho-alpha-D-ribose 1-diphosphate (R01049, EC 2.7.6.1). Catalysed by ribose-phosphate pyrophosphokinase: DTQ70_21820, DTQ70_00330.
- 2-Dehydro-3-deoxy-D-gluconate => 2-Dehydro-3-deoxy-6-phospho-D-gluconate. ATP + 2-Dehydro-3-deoxy-D-gluconate <=> ADP + 2-Dehydro-3-deoxy-6-phospho-D-gluconate (R01541, EC 2.7.1.45). Catalysed by 2-dehydro-3-deoxygluconokinase: DTQ70_07290, DTQ70_21365.
- D-Glyceraldehyde 3-phosphate => 3-Phospho-D-glycerate. D-Glyceraldehyde 3-phosphate + NADP+ + H2O <=> 3-Phospho-D-glycerate + NADPH + H+ (R01058, EC 1.2.1.9). Catalysed by glyceraldehyde-3-phosphate dehydrogenase (NADP+): DTQ70_25285.
- D-Fructose 1,6-bisphosphate => D-Fructose 6-phosphate. D-Fructose 1,6-bisphosphate + H2O <=> D-Fructose 6-phosphate + Orthophosphate (R00762, EC 3.1.3.11). Catalysed by fructose-1,6-bisphosphatase I: DTQ70_12015.
- alpha-D-Glucose 6-phosphate <=> beta-D-Fructose 6-phosphate (R02740, EC 5.3.1.9). Catalysed by glucose-6-phosphate isomerase: DTQ70_16735.
- D-Gluconic acid => 6-Phospho-D-gluconate. ATP + D-Gluconic acid <=> ADP + 6-Phospho-D-gluconate (R01737, EC 2.7.1.12). Catalysed by gluconokinase: DTQ70_08780, DTQ70_15085.
- D-Glucono-1,5-lactone => D-Gluconic acid. D-Glucono-1,5-lactone + H2O <=> D-Gluconic acid (R01519, EC 3.1.1.17). Catalysed by gluconolactonase: DTQ70_07560, DTQ70_13375, DTQ70_12065, DTQ70_28785.
- D-Ribose <=> D-Ribose 5-phosphate. ATP + D-Ribose <=> ADP + D-Ribose 5-phosphate (R01051, EC 2.7.1.15). Catalysed by ribokinase: DTQ70_08010.
- alpha-D-Ribose 1-phosphate <=> D-Ribose 5-phosphate (R01057, EC 5.4.2.2). Catalysed by phosphoglucomutase: DTQ70_14900.
- 2-Deoxy-D-ribose 5-phosphate <=> D-Glyceraldehyde 3-phosphate. 2-Deoxy-D-ribose 5-phosphate <=> D-Glyceraldehyde 3-phosphate + Acetaldehyde (R01066, EC 4.1.2.4). Catalysed by deoxyribose-phosphate aldolase: deoC (DTQ70_14500).
- Deoxyribose <=> 2-Deoxy-D-ribose 5-phosphate. 2-Deoxy-D-ribose 5-phosphate + ADP <=> Deoxyribose + ATP (R02750, EC 2.7.1.15). Catalysed by ribokinase: DTQ70_08010.
- D-Glucose => D-Glucono-1,5-lactone. D-Glucose + Ubiquinone <=> D-Glucono-1,5-lactone + Ubiquinol (R06620, EC 1.1.5.2). Catalysed by quinoprotein glucose dehydrogenase: DTQ70_20060, DTQ70_06580, DTQ70_01465.

## Compounds on the reference map, across all species
Pyruvate; D-Glucose; D-Fructose 6-phosphate; D-Ribose 5-phosphate; D-Glyceraldehyde 3-phosphate; 5-Phospho-alpha-D-ribose 1-diphosphate; D-Ribose; 3-Phospho-D-glycerate; D-Glucono-1,5-lactone; D-Ribulose 5-phosphate; 2-Dehydro-3-deoxy-D-gluconate; beta-D-Glucose; D-Xylulose 5-phosphate; D-Gluconic acid; D-Glycerate; D-Erythrose 4-phosphate; 6-Phospho-D-gluconate; D-Fructose 1,6-bisphosphate; D-Glyceraldehyde; alpha-D-Ribose 1-phosphate; 2-Phospho-D-glycerate; alpha-D-Glucose 6-phosphate; 2-Deoxy-D-ribose 1-phosphate; 2-Deoxy-D-ribose 5-phosphate; D-Ribose 1,5-bisphosphate; beta-D-Glucose 6-phosphate; D-Ribulose 1,5-bisphosphate; 6-Phospho-2-dehydro-D-gluconate; D-Glucono-1,5-lactone 6-phosphate; Deoxyribose; Sedoheptulose; 2-Amino-2-deoxy-D-gluconate; 2-Dehydro-3-deoxy-6-phospho-D-gluconate; Sedoheptulose 7-phosphate; D-arabino-Hex-3-ulose 6-phosphate; 2-Keto-D-gluconic acid; D-Glucosaminate-6-phosphate

## Modules complete in this genome
- PRPP biosynthesis, ribose-5P => PRPP (M00005)
- Pentose phosphate pathway, non-oxidative phase, fructose-6P => ribose-5P (M00007)
- Galacturonate degradation, bacteria, galacturonate => pyruvate + glyceraldehyde-3P (M00631)

## Related pathways
- Glycolysis / Gluconeogenesis; Pentose and glucuronate interconversions; Galactose metabolism; Purine metabolism; Pyrimidine metabolism; Histidine metabolism; Glyoxylate and dicarboxylate metabolism; Vitamin B6 metabolism
